Urate degradation in Tahibacter aquaticus

Class: Purine metabolism. Proteins placed by automatic annotation (unreviewed entries).

Sub-pathway: (S)-allantoin from urate
Step 3 of 3: 2-oxo-4-hydroxy-4-carboxy-5-ureidoimidazoline decarboxylase (EC 4.1.1.97). Genes: DFR29_11945 (A0A4R6YN21)
  5-hydroxy-2-oxo-4-ureido-2,5-dihydro-1H-imidazole-5-carboxylate + H(+) = (S)-allantoin + CO2 [RHEA:26301]
